L-methionine biosynthesis via salvage pathway in Paraburkholderia atlantica

Class: Amino-acid biosynthesis. Proteins placed by automatic annotation (unreviewed entries).

Other members. Genes: HDG40_003201 (A0A7W8Q753)
